One subsystem of EMBL GEMs Paracoccus aminophilus JCM 7686, a genome-scale metabolic model of Paracoccus aminophilus JCM 7686: 31 reactions and 35 genes.
The model file names no subsystems; reactions are grouped by the subsystem or pathway that their identifiers have in BiGG, VMH, KEGG or MetaCyc, so a group may be only a fragment of its pathway.

1. Acetylornithine deacetylase, EC 3.5.1.16
   N2-Acetyl-L-ornithine + H2O → Acetate + Ornithine  (cytosol)
   Genes: WP_020952251.1 or WP_020953113.1

2. Ornithine carbamoyltransferase, EC 2.1.3.3
   Carbamoyl phosphate + Ornithine ⇌ L-Citrulline + H+ + Phosphate  (cytosol)
   Genes: WP_020951732.1

3. Argininosuccinate synthase, EC 6.3.4.5
   L-Aspartate + ATP + L-Citrulline → AMP + N(omega)-(L-Arginino)succinate + H+ + Diphosphate  (cytosol)
   Genes: WP_020951393.1

4. Argininosuccinate lyase, EC 4.3.2.1
   N(omega)-(L-Arginino)succinate ⇌ L-Arginine + Fumarate  (cytosol)
   Genes: WP_020949267.1 or WP_020951454.1

5. Arginine decarboxylase, EC 4.1.1.19
   L-Arginine + H+ → Agmatine + CO2  (cytosol)
   Genes: WP_020952439.1

6. Agmatinase, EC 3.5.3.11
   Agmatine + H2O → Putrescine + Urea  (cytosol)
   Genes: WP_020948949.1 or WP_020952880.1

7. Putrescine Transaminase, EC 2.6.1.82
   2-Oxoglutarate + Putrescine → 4-Aminobutanal + L-Glutamate  (cytosol)

8. Aminobutyraldehyde dehydrogenase, EC 1.2.1.3
   4-Aminobutanal + H2O + NAD+ → 4-Aminobutanoate + 2 H+ + NADH  (cytosol)
   Genes: WP_020952001.1

9. 4-aminobutyrate transaminase, EC 2.6.1.19
   4-Aminobutanoate + 2-Oxoglutarate → L-Glutamate + Succinic semialdehyde  (cytosol)
   Genes: WP_020951401.1 or WP_020951733.1 or WP_051201683.1

10. N-acetylglutamate synthase, EC 2.3.1.1
   Acetyl-CoA + L-Glutamate → N-Acetyl-L-glutamate + CoA + H+  (cytosol)
   Genes: WP_020951672.1

11. Acetylglutamate kinase, EC 2.7.2.8
   N-Acetyl-L-glutamate + ATP → N-Acetyl-L-glutamyl 5-phosphate + ADP  (cytosol)
   Genes: WP_041527397.1

12. N-acetyl-g-glutamyl-phosphate reductase, EC 1.2.1.38
   N-Acetyl-L-glutamate 5-semialdehyde + NADP+ + Phosphate ⇌ N-Acetyl-L-glutamyl 5-phosphate + H+ + NADPH  (cytosol)
   Genes: WP_020952069.1

13. Acetylornithine transaminase, EC 2.6.1.11
   N2-Acetyl-L-ornithine + 2-Oxoglutarate ⇌ N-Acetyl-L-glutamate 5-semialdehyde + L-Glutamate  (cytosol)
   Genes: WP_020951733.1

14. N-acetylornithine deacetylase
   N-Acetyl-L-glutamate 5-semialdehyde + H2O → Acetate + L-Glutamate 5-semialdehyde  (cytosol)
   Genes: WP_020952251.1 or WP_020953113.1

15. Glutamate 5-kinase, EC 2.7.2.11
   ATP + L-Glutamate → ADP + L-Glutamate 5-phosphate  (cytosol)
   Genes: WP_020950370.1

16. Glutamate-5-semialdehyde dehydrogenase, EC 1.2.1.41
   L-Glutamate 5-phosphate + H+ + NADPH → L-Glutamate 5-semialdehyde + NADP+ + Phosphate  (cytosol)
   Genes: WP_020949420.1

17. Succinate-semialdehyde dehydrogenase (NAD), EC 1.2.1.24
   H2O + NAD+ + Succinic semialdehyde → 2 H+ + NADH + Succinate  (cytosol)
   Genes: WP_020949173.1

18. Succinate-semialdehyde dehydrogenase (NADP), EC 1.2.1.79
   H2O + NADP+ + Succinic semialdehyde → 2 H+ + NADPH + Succinate  (cytosol)
   Genes: WP_020949173.1 or WP_020949733.1 or WP_020952780.1

19. L Arginine pyruvate transaminase, EC 2.6.1.84
   L-Arginine + Pyruvate ⇌ L-Alanine + 2-Oxoarginine  (cytosol)
   Genes: WP_020951412.1

20. Oxoarginine decarboxylase, EC 4.1.1.75
   H+ + 2-Oxoarginine → CO2 + 4-Guanidinobutanal  (cytosol)
   Genes: WP_020951416.1

21. 4 Guanidinobutanoate, EC 1.2.1.54
   H2O + NAD+ + 4-Guanidinobutanal → 2 H+ + NADH + 4 Guanidinobutanoate  (cytosol)
   Genes: WP_020950501.1

22. 4-Guanidinobutanoate amidinohydrolase, EC 3.5.3.7
   H2O + 4 Guanidinobutanoate → 4-Aminobutanoate + Urea  (cytosol)
   Genes: WP_020948949.1

23. Ornithine cyclodeaminase, EC 4.3.1.12
   Ornithine → Ammonium + L-Proline  (cytosol)
   Genes: WP_020950563.1 or WP_041528277.1

24. Proline dehydrogenase, EC 1.5.99.8
   FAD + L-Proline → 1-Pyrroline-5-carboxylate + FADH2 + H+  (cytosol)
   Genes: WP_020949888.1 or WP_020950336.1

25. 1-pyrroline-5-carboxylate dehydrogenase, EC 1.5.1.12
   1-Pyrroline-5-carboxylate + 2 H2O + NAD+ → L-Glutamate + H+ + NADH  (cytosol)
   Genes: WP_020949888.1 or WP_020950336.1

26. Pyrroline-5-carboxylate reductase, EC 1.5.1.2
   1-Pyrroline-5-carboxylate + 2 H+ + NADPH → NADP+ + L-Proline  (cytosol)
   Genes: WP_020951165.1

27. Pyrroline-5-carboxylate reductase(nadh), EC 1.5.99.8
   1-Pyrroline-5-carboxylate + 2 H+ + NADH → NAD+ + L-Proline  (cytosol)
   Genes: WP_020951165.1

28. Ornithine Decarboxylase, EC 4.1.1.17
   H+ + Ornithine → CO2 + Putrescine  (cytosol)
   Genes: WP_084621107.1

29. Ornithine transaminase, EC 2.6.1.13
   2-Oxoglutarate + Ornithine → L-Glutamate + L-Glutamate 5-semialdehyde  (cytosol)
   Genes: WP_020951733.1 or WP_051201683.1

30. Aminopeptidase (pro-gly)
   H2O + L-Prolinylglycine → Glycine + L-Proline  (cytosol)
   Genes: WP_020950368.1 or WP_020951936.1 or WP_041527561.1

31. Carbamoyl-phosphate synthase (glutamine-hydrolysing), EC 6.3.5.5
   2 ATP + L-Glutamine + H2O + Bicarbonate → 2 ADP + Carbamoyl phosphate + L-Glutamate + 2 H+ + Phosphate  (cytosol)
   Genes: WP_020949649.1 or WP_020951131.1 or (WP_020949649.1 and WP_020951131.1)

Subsystem: Arginine and proline metabolism